CDP-diacylglycerol biosynthesis in Sphingobacterium alimentarium

Class: Phospholipid metabolism. Proteins placed by automatic annotation (unreviewed entries).

Sub-pathway: CDP-diacylglycerol from sn-glycerol 3-phosphate
Step 3 of 3: phosphatidate cytidylyltransferase (EC 2.7.7.41). Genes: EDC17_102122 (A0A4R3VSV1)
  a 1,2-diacyl-sn-glycero-3-phosphate + CTP + H(+) = a CDP-1,2-diacyl-sn-glycerol + diphosphate [RHEA:16229]
